# Nitrogen metabolism - Xenorhabdus budapestensis
KEGG pathway xbu00910
Organism: Xenorhabdus budapestensis (Prokaryotes > Bacteria > Enterobacteria > Xenorhabdus)
The steps and any description are KEGG's general ones. This genome's genes are matched to them by orthology.
Class: Metabolism > Energy metabolism

Reactions
* Ammonia => L-Glutamine. ATP + L-Glutamate + Ammonia <=> ADP + Orthophosphate + L-Glutamine (R00253, EC 6.3.1.2). Catalysed by glutamine synthetase: glnA (HGO23_01045).
* L-Glutamate <=> Ammonia. L-Glutamate + NADP+ + H2O <=> 2-Oxoglutarate + Ammonia + NADPH + H+ (R00248, EC 1.4.1.13, 1.4.1.4). Catalysed by glutamate dehydrogenase (NADP+): gdhA (HGO23_00495); glutamate synthase (NADPH) large chain: gltB (HGO23_02120); glutamate synthase (NADPH) small chain: HGO23_02115.
* L-Glutamine => L-Glutamate. 2 L-Glutamate + NADP+ <=> L-Glutamine + 2-Oxoglutarate + NADPH + H+ (R00114, EC 1.4.1.13). Catalysed by glutamate synthase (NADPH) large chain: gltB; glutamate synthase (NADPH) small chain: HGO23_02115.
* CO2 => HCO3-. HCO3- + H+ <=> CO2 + H2O (R10092, EC 4.2.1.1). Catalysed by carbonic anhydrase: can (HGO23_05245).
* HCO3- + Cyanate => Carbamate. Cyanate + H+ + HCO3- <=> CO2 + Carbamate (R03546, EC 4.2.1.104). Catalysed by cyanate lyase: cynS (HGO23_11035).
* Nitrile => Ammonia. Nitrile + 2 H2O <=> Carboxylate + Ammonia (R00540, EC 3.5.5.1). Catalysed by nitrilase: HGO23_11065.
